Coenzyme metabolism > chlorophyll metabolism > chlorophyll biosynthesis > chlorophyllide a oxygenase (CAO)
Medicago truncatula, MapMan bin assignment (PLAZA 5.0)

Identifier: 7.13.1.6
Parent bin: Coenzyme metabolism > chlorophyll metabolism > chlorophyll biosynthesis

Genes assigned to this bin (1):
- Medtr1g030480
